Lipoprotein biosynthesis (signal peptide cleavage) in Micromonospora mirobrigensis

Class: Protein modification. Proteins placed by automatic annotation (unreviewed entries).

Other members. Genes: lspA (GA0070564_108130, A0A1C5A8T6)
